Organism: Epidermidibacterium keratini. Proteins placed by automatic annotation (unreviewed entries).

Sub-pathway: 2-oxobutanoate from L-threonine
Step 1 of 1: threonine ammonia-lyase (EC 4.3.1.19). Genes: ilvA (EK0264_08400, A0A7L4YP09)
  L-threonine = 2-oxobutanoate + NH4(+) [RHEA:22108]

Sub-pathway: 2-oxobutanoate from pyruvate
Step 1 of 3: (R)-citramalate synthase (EC 2.3.3.21). Genes: EK0264_16860 (A0A7L4YRL8)
  pyruvate + acetyl-CoA + H2O = (3R)-citramalate + CoA + H(+) [RHEA:19045]

Sub-pathway: L-isoleucine from 2-oxobutanoate
Step 1 of 4: acetolactate synthase (EC 2.2.1.6). Genes: EK0264_16840 (A0A7L4YS45), ilvN (EK0264_16845, A0A7L4YTF5)
  2 pyruvate + H(+) = (2S)-2-acetolactate + CO2 [RHEA:25249]
Step 2 of 4: ketol-acid reductoisomerase (NADP(+)) (EC 1.1.1.86); ketol-acid reductoisomerase [NAD(P)(+)] (EC 1.1.1.383). Genes: ilvC (EK0264_16850, A0A7L4YSA4)
  (2R)-2,3-dihydroxy-3-methylbutanoate + NADP(+) = (2S)-2-acetolactate + NADPH + H(+) [RHEA:22068]
  (2R,3R)-2,3-dihydroxy-3-methylpentanoate + NADP(+) = (S)-2-ethyl-2-hydroxy-3-oxobutanoate + NADPH + H(+) [RHEA:13493]
Step 3 of 4: dihydroxy-acid dehydratase (EC 4.2.1.9). Genes: ilvD (EK0264_16830, A0A7L4YRA8)
  (2R)-2,3-dihydroxy-3-methylbutanoate = 3-methyl-2-oxobutanoate + H2O [RHEA:24809]
  (2R,3R)-2,3-dihydroxy-3-methylpentanoate = (S)-3-methyl-2-oxopentanoate + H2O [RHEA:27694]
Step 4 of 4: branched-chain-amino-acid transaminase (EC 2.6.1.42). Genes: EK0264_17470 (A0A7L4YRZ8)
  L-leucine + 2-oxoglutarate = 4-methyl-2-oxopentanoate + L-glutamate [RHEA:18321]
  L-valine + 2-oxoglutarate = 3-methyl-2-oxobutanoate + L-glutamate [RHEA:24813]
  L-isoleucine + 2-oxoglutarate = (S)-3-methyl-2-oxopentanoate + L-glutamate [RHEA:24801]
Step 4 of 4: branched-chain-amino-acid transaminase (EC 2.6.1.42). Genes: EK0264_12950 (A0A7L4YPW8)
  L-valine + 2-oxoglutarate = 3-methyl-2-oxobutanoate + L-glutamate [RHEA:24813]
  L-isoleucine + 2-oxoglutarate = (S)-3-methyl-2-oxopentanoate + L-glutamate [RHEA:24801]
  L-leucine + 2-oxoglutarate = 4-methyl-2-oxopentanoate + L-glutamate [RHEA:18321]

Not placed at a step:
Other members. Genes: EK0264_15105 (A0A7L4YQQ9)

Pathway: L-isoleucine biosynthesis (amino-acid biosynthesis) in Epidermidibacterium keratini.
